Regulon: Cagra.5414s0054 targets (part 2 of 4)
Species: Capsella grandiflora
Database: PlantRegMap
Method: promoter scan with the factor's binding motif, no further support

Genes with the motif in their promoter, continued:
Cagra.8630s0001, Cagra.3467s0044, Cagra.0568s0074, Cagra.0834s0005, Cagra.4063s0005, Cagra.13611s0003, Cagra.2991s0038, Cagra.2117s0058, Cagra.8551s0004, Cagra.21538s0001, Cagra.13726s0003, Cagra.0769s0013, Cagra.0906s0023, Cagra.18080s0002, Cagra.3126s0003, Cagra.1838s0047, Cagra.4003s0017, Cagra.6738s0001, Cagra.1707s0021, Cagra.0306s0003, Cagra.5647s0017, Cagra.0133s0107, Cagra.0751s0024, Cagra.4909s0040, Cagra.6777s0014,
Cagra.0757s0004, Cagra.1891s0008, Cagra.4715s0003, Cagra.1433s0006, Cagra.0666s0033, Cagra.4909s0014, Cagra.0993s0094, Cagra.0853s0008, Cagra.0891s0010, Cagra.3631s0004, Cagra.1051s0002, Cagra.1255s0007, Cagra.0094s0032, Cagra.11315s0005, Cagra.0820s0002, Cagra.1504s0066, Cagra.0952s0013, Cagra.0084s0073, Cagra.2346s0020, Cagra.0503s0003, Cagra.4497s0002, Cagra.0114s0041, Cagra.3501s0096, Cagra.1671s0046, Cagra.4354s0002,
Cagra.4673s0002, Cagra.3449s0004, Cagra.1744s0008, Cagra.2564s0016, Cagra.0568s0012, Cagra.1642s0013, Cagra.7786s0011, Cagra.24395s0004, Cagra.2093s0004, Cagra.1671s0268, Cagra.1508s0132, Cagra.0605s0108, Cagra.0050s0095, Cagra.1305s0006, Cagra.1655s0033, Cagra.20943s0008, Cagra.0179s0031, Cagra.4909s0006, Cagra.0456s0010, Cagra.1873s0008, Cagra.18315s0003, Cagra.1671s0038, Cagra.0562s0055, Cagra.11928s0001, Cagra.3489s0004,
Cagra.7458s0012, Cagra.0542s0003, Cagra.2104s0031, Cagra.0133s0088, Cagra.4894s0014, Cagra.4701s0009, Cagra.0534s0016, Cagra.12428s0002, Cagra.2387s0008, Cagra.1822s0018, Cagra.1225s0110, Cagra.0179s0005, Cagra.5456s0001, Cagra.0917s0022, Cagra.1968s0115, Cagra.2310s0016, Cagra.1671s0235, Cagra.2007s0013, Cagra.9104s0002, Cagra.0647s0001, Cagra.0255s0037, Cagra.1508s0157, Cagra.1365s0021, Cagra.0578s0017, Cagra.0844s0007,
Cagra.0799s0025, Cagra.1822s0043, Cagra.4431s0001, Cagra.0448s0042, Cagra.3373s0030, Cagra.2175s0007, Cagra.2117s0043, Cagra.2350s0105, Cagra.1415s0010, Cagra.3366s0020, Cagra.0686s0012, Cagra.0605s0095, Cagra.4097s0002, Cagra.1194s0040, Cagra.9217s0003, Cagra.3030s0002, Cagra.2097s0021, Cagra.1013s0058, Cagra.1772s0015, Cagra.0664s0053, Cagra.1536s0004, Cagra.0277s0029, Cagra.0026s0044, Cagra.4553s0003, Cagra.2171s0009,
Cagra.0450s0009, Cagra.0897s0073, Cagra.2007s0032, Cagra.0056s0019, Cagra.1062s0050, Cagra.1777s0039, Cagra.13389s0006, Cagra.2314s0006, Cagra.12501s0002, Cagra.10445s0018, Cagra.1261s0005, Cagra.17308s0002, Cagra.1671s0312, Cagra.28882s0001, Cagra.0255s0022, Cagra.0114s0038, Cagra.0342s0010, Cagra.0897s0010, Cagra.2179s0033, Cagra.5414s0056, Cagra.4396s0066, Cagra.0288s0010, Cagra.5742s0005, Cagra.4031s0022, Cagra.1995s0007,
Cagra.29689s0001, Cagra.1637s0005, Cagra.1517s0018, Cagra.3501s0065, Cagra.5742s0016, Cagra.0056s0016, Cagra.4395s0050, Cagra.1535s0002, Cagra.4395s0128, Cagra.1225s0013, Cagra.0824s0014, Cagra.0228s0064, Cagra.1850s0032, Cagra.12696s0003, Cagra.5954s0017, Cagra.4243s0004, Cagra.1508s0164, Cagra.0568s0241, Cagra.6307s0004, Cagra.0568s0069, Cagra.3954s0004, Cagra.2622s0046, Cagra.1261s0010, Cagra.2238s0023, Cagra.1659s0007,
Cagra.2197s0025, Cagra.1777s0027, Cagra.4909s0046, Cagra.0897s0040, Cagra.2622s0034, Cagra.1110s0004, Cagra.2489s0009, Cagra.1013s0053, Cagra.0380s0068, Cagra.0568s0159, Cagra.1637s0014, Cagra.0049s0001, Cagra.4137s0032, Cagra.8551s0002, Cagra.2374s0030, Cagra.3356s0034, Cagra.1757s0011, Cagra.11546s0012, Cagra.0891s0009, Cagra.1305s0017, Cagra.13153s0001, Cagra.1262s0003, Cagra.4097s0001, Cagra.0050s0030, Cagra.6296s0005,
Cagra.5905s0004, Cagra.1968s0046, Cagra.1383s0033, Cagra.0664s0032, Cagra.4396s0031, Cagra.2849s0002, Cagra.4003s0014, Cagra.0834s0003, Cagra.3517s0015, Cagra.0228s0038, Cagra.0056s0010, Cagra.0147s0057, Cagra.11786s0006, Cagra.1658s0001, Cagra.2864s0009, Cagra.1008s0003, Cagra.0891s0066, Cagra.1261s0007, Cagra.1305s0029, Cagra.0568s0152, Cagra.12117s0002, Cagra.5414s0023, Cagra.1085s0056, Cagra.1707s0011, Cagra.1642s0002,
Cagra.0701s0006, Cagra.1194s0008, Cagra.1372s0002, Cagra.10399s0010, Cagra.4138s0035, Cagra.27280s0001, Cagra.1725s0038, Cagra.1125s0007, Cagra.1418s0008, Cagra.2848s0083, Cagra.0824s0104, Cagra.15036s0042, Cagra.1036s0029, Cagra.1960s0003, Cagra.3807s0039, Cagra.3501s0015, Cagra.9217s0017, Cagra.4395s0215, Cagra.1192s0001, Cagra.2925s0003, Cagra.3501s0078, Cagra.0824s0042, Cagra.3356s0048, Cagra.4003s0043, Cagra.1393s0003,
Cagra.1961s0019, Cagra.4586s0008, Cagra.1670s0034, Cagra.4395s0199, Cagra.2935s0005, Cagra.5647s0014, Cagra.7055s0003, Cagra.0799s0066, Cagra.2346s0010, Cagra.3501s0061, Cagra.0567s0007, Cagra.0216s0017, Cagra.4395s0197, Cagra.17733s0001, Cagra.6845s0045, Cagra.4326s0013, Cagra.0114s0032, Cagra.0562s0006, Cagra.3356s0061, Cagra.0534s0051, Cagra.0701s0013, Cagra.7167s0011, Cagra.6617s0012, Cagra.0716s0070, Cagra.0635s0027,
Cagra.1761s0007, Cagra.2848s0089, Cagra.1131s0015, Cagra.0381s0003, Cagra.3517s0027, Cagra.0570s0024, Cagra.2213s0005, Cagra.1655s0026, Cagra.4243s0015, Cagra.1735s0002, Cagra.1415s0003, Cagra.0664s0066, Cagra.0844s0013, Cagra.0612s0029, Cagra.5323s0009, Cagra.0926s0091, Cagra.4006s0027, Cagra.5641s0027, Cagra.7865s0021, Cagra.2252s0004, Cagra.12398s0009, Cagra.1305s0020, Cagra.0380s0065, Cagra.1961s0024, Cagra.1961s0104,
Cagra.2315s0010, Cagra.0736s0038, Cagra.1390s0028, Cagra.0926s0052, Cagra.4243s0024, Cagra.1961s0068, Cagra.18459s0005, Cagra.2179s0057, Cagra.0027s0003, Cagra.14002s0009, Cagra.0160s0008, Cagra.2310s0001, Cagra.8024s0002, Cagra.7487s0002, Cagra.2108s0002, Cagra.0495s0063, Cagra.0578s0076, Cagra.1945s0015, Cagra.3976s0005, Cagra.2240s0016, Cagra.0551s0016, Cagra.0650s0010, Cagra.0926s0027, Cagra.2991s0025, Cagra.1797s0001,
Cagra.1629s0048, Cagra.0799s0050, Cagra.0448s0014, Cagra.0096s0054, Cagra.0666s0039, Cagra.1671s0123, Cagra.1378s0007, Cagra.7352s0001, Cagra.2471s0006, Cagra.0568s0072, Cagra.0418s0018, Cagra.1714s0005, Cagra.1443s0008, Cagra.0909s0007, Cagra.1632s0008, Cagra.0993s0068, Cagra.0686s0022, Cagra.5249s0014, Cagra.21096s0002, Cagra.0568s0209, Cagra.5650s0004, Cagra.2519s0016, Cagra.0248s0137, Cagra.1211s0009, Cagra.0779s0009,
Cagra.0805s0015, Cagra.3706s0029, Cagra.0993s0039, Cagra.0248s0060, Cagra.2694s0001, Cagra.1569s0010, Cagra.0402s0048, Cagra.2920s0006, Cagra.0483s0065, Cagra.0551s0066, Cagra.1508s0139, Cagra.3793s0010, Cagra.1629s0064, Cagra.3542s0002, Cagra.0301s0005, Cagra.10221s0001, Cagra.0202s0060, Cagra.0612s0092, Cagra.0596s0049, Cagra.0448s0050, Cagra.2925s0018, Cagra.6195s0001, Cagra.0698s0018, Cagra.1078s0007, Cagra.3055s0012,
Cagra.1671s0192, Cagra.0434s0065, Cagra.1671s0303, Cagra.3467s0016, Cagra.20130s0002, Cagra.1443s0001, Cagra.2515s0014, Cagra.1508s0123, Cagra.3517s0048, Cagra.1961s0080, Cagra.0860s0008, Cagra.0596s0037, Cagra.1090s0004, Cagra.21079s0002, Cagra.0612s0008, Cagra.5557s0001, Cagra.2350s0014, Cagra.3678s0007, Cagra.7048s0002, Cagra.2776s0013, Cagra.1822s0075, Cagra.0799s0020, Cagra.3356s0021, Cagra.8967s0011, Cagra.0179s0018,
Cagra.4138s0006, Cagra.10304s0021, Cagra.0562s0047, Cagra.3807s0010, Cagra.6400s0002, Cagra.1681s0028, Cagra.0248s0047, Cagra.0134s0015, Cagra.0925s0056, Cagra.2794s0004, Cagra.23315s0001, Cagra.0706s0010, Cagra.0807s0006, Cagra.6254s0015, Cagra.0316s0039, Cagra.8372s0016, Cagra.1317s0007, Cagra.0114s0040, Cagra.4153s0022, Cagra.0917s0063, Cagra.1013s0038, Cagra.0316s0076, Cagra.0878s0015, Cagra.1671s0067, Cagra.0248s0048,
Cagra.0134s0009, Cagra.0050s0060, Cagra.1472s0011, Cagra.0495s0033, Cagra.2108s0005, Cagra.0050s0067, Cagra.4190s0015, Cagra.1148s0013, Cagra.0301s0004, Cagra.1456s0002, Cagra.1508s0002, Cagra.1742s0020, Cagra.0056s0015, Cagra.8024s0001, Cagra.1721s0006, Cagra.2771s0007, Cagra.1262s0041, Cagra.11598s0003, Cagra.1399s0005, Cagra.5647s0051, Cagra.1150s0009, Cagra.2238s0055, Cagra.2374s0007, Cagra.3346s0020, Cagra.2007s0018,
Cagra.1742s0008, Cagra.0917s0065, Cagra.2231s0004, Cagra.3418s0009, Cagra.15822s0018, Cagra.21986s0005, Cagra.2418s0020, Cagra.15822s0005, Cagra.2864s0005, Cagra.4153s0003, Cagra.12428s0013, Cagra.1043s0033, Cagra.0686s0017, Cagra.0664s0038, Cagra.15650s0001, Cagra.1110s0010, Cagra.0483s0043, Cagra.6160s0011, Cagra.1696s0021, Cagra.2418s0022, Cagra.0068s0003, Cagra.6011s0004, Cagra.1777s0042, Cagra.15036s0006, Cagra.3373s0003,
Cagra.2905s0007, Cagra.0147s0032, Cagra.4031s0032, Cagra.8005s0026, Cagra.9501s0008, Cagra.1365s0028, Cagra.3823s0020, Cagra.1268s0009, Cagra.1085s0004, Cagra.1725s0063, Cagra.5497s0018, Cagra.0753s0021, Cagra.0007s0030, Cagra.2418s0004, Cagra.2870s0002, Cagra.0084s0074, Cagra.0448s0057, Cagra.4497s0008, Cagra.9490s0004, Cagra.0664s0062, Cagra.0096s0031, Cagra.0202s0013, Cagra.9501s0010, Cagra.3501s0036, Cagra.0701s0033,
Cagra.0352s0022, Cagra.0301s0008, Cagra.0288s0009, Cagra.0086s0039, Cagra.4894s0021, Cagra.0753s0030, Cagra.3467s0015, Cagra.7524s0001, Cagra.1261s0026, Cagra.2175s0027, Cagra.2238s0088, Cagra.1383s0083, Cagra.1097s0005, Cagra.11216s0001, Cagra.0684s0035, Cagra.4698s0002, Cagra.0096s0047, Cagra.8568s0002, Cagra.4006s0007, Cagra.1670s0002, Cagra.1744s0009, Cagra.19733s0002, Cagra.0690s0016, Cagra.27358s0001, Cagra.2767s0007,
Cagra.6160s0006, Cagra.4395s0027, Cagra.1642s0062, Cagra.1671s0048, Cagra.1642s0052, Cagra.0568s0134, Cagra.1194s0030, Cagra.15036s0028, Cagra.3132s0019, Cagra.4622s0010, Cagra.7974s0006, Cagra.0139s0005, Cagra.0083s0006, Cagra.9017s0012, Cagra.1838s0004, Cagra.1036s0036, Cagra.0094s0003, Cagra.1905s0007, Cagra.2240s0008, Cagra.4003s0022, Cagra.2238s0028, Cagra.2629s0008, Cagra.3527s0035, Cagra.2848s0044, Cagra.7888s0009,
Cagra.4497s0013, Cagra.0430s0016, Cagra.0917s0007, Cagra.0255s0021, Cagra.18459s0002, Cagra.1655s0004, Cagra.15017s0005, Cagra.0605s0104, Cagra.5647s0053, Cagra.6624s0024, Cagra.2991s0049, Cagra.16630s0005, Cagra.4214s0001, Cagra.0666s0036, Cagra.9498s0001, Cagra.10374s0002, Cagra.3356s0083, Cagra.0570s0028, Cagra.3474s0014, Cagra.23502s0005, Cagra.5650s0013, Cagra.11786s0001, Cagra.1164s0001, Cagra.0084s0062, Cagra.0686s0068,
Cagra.0248s0029, Cagra.1838s0046, Cagra.0418s0020, Cagra.0133s0057, Cagra.1085s0039, Cagra.1157s0009, Cagra.4456s0016, Cagra.6263s0002, Cagra.1415s0006, Cagra.0179s0011, Cagra.8316s0001, Cagra.2675s0006, Cagra.0050s0004, Cagra.1642s0069, Cagra.1504s0064, Cagra.2240s0005, Cagra.0853s0002, Cagra.4694s0004, Cagra.3467s0036, Cagra.0534s0022, Cagra.3706s0024, Cagra.0804s0006, Cagra.2117s0053, Cagra.8372s0007, Cagra.15036s0011,
Cagra.3356s0053, Cagra.4354s0015, Cagra.3217s0009, Cagra.0013s0004, Cagra.7352s0006, Cagra.5118s0029, Cagra.7526s0022, Cagra.4395s0019, Cagra.2179s0008, Cagra.0096s0062, Cagra.0334s0009, Cagra.1597s0019, Cagra.7028s0001, Cagra.0537s0014, Cagra.0147s0071, Cagra.1225s0033, Cagra.1655s0005, Cagra.0917s0028, Cagra.6704s0002, Cagra.0612s0072, Cagra.2181s0001, Cagra.11026s0001, Cagra.1365s0120, Cagra.2584s0008, Cagra.2495s0010,
Cagra.3696s0003, Cagra.1004s0007, Cagra.0434s0050, Cagra.1632s0010, Cagra.0891s0013, Cagra.0202s0061, Cagra.2515s0068, Cagra.0690s0011, Cagra.2350s0047, Cagra.1085s0079, Cagra.3217s0011, Cagra.0542s0052, Cagra.1232s0015, Cagra.2117s0012, Cagra.1390s0032, Cagra.0301s0084, Cagra.6170s0019, Cagra.0450s0032, Cagra.1968s0152, Cagra.7100s0003, Cagra.0402s0010, Cagra.0501s0004, Cagra.2564s0010, Cagra.3474s0012, Cagra.3501s0043,
Cagra.1226s0088, Cagra.3807s0008, Cagra.0594s0008, Cagra.6942s0036, Cagra.0001s0006, Cagra.0664s0040, Cagra.5497s0020, Cagra.0050s0086, Cagra.0026s0070, Cagra.2235s0009, Cagra.0645s0017, Cagra.25917s0001, Cagra.0799s0003, Cagra.1336s0012, Cagra.0684s0010, Cagra.4808s0001, Cagra.14641s0001, Cagra.0430s0007, Cagra.0690s0033, Cagra.0133s0042, Cagra.2257s0001, Cagra.0925s0080, Cagra.0454s0009, Cagra.0834s0028, Cagra.1569s0015,
Cagra.2495s0033, Cagra.3395s0001, Cagra.10348s0004, Cagra.0147s0051, Cagra.1876s0007, Cagra.9680s0001, Cagra.15036s0059, Cagra.1657s0001, Cagra.0352s0016, Cagra.4003s0032, Cagra.11298s0002, Cagra.7623s0003, Cagra.13389s0017, Cagra.2238s0067, Cagra.0342s0005, Cagra.3930s0009, Cagra.0342s0046, Cagra.0239s0024, Cagra.0450s0018, Cagra.0550s0003, Cagra.0228s0018, Cagra.0909s0021, Cagra.0133s0028, Cagra.4006s0022, Cagra.2905s0006,
Cagra.1714s0002, Cagra.0684s0017, Cagra.15232s0001, Cagra.2961s0030, Cagra.1225s0112, Cagra.24760s0001, Cagra.1671s0328, Cagra.29590s0003, Cagra.6777s0017, Cagra.4290s0016, Cagra.0844s0035, Cagra.0133s0085, Cagra.6942s0018, Cagra.0083s0011, Cagra.0104s0024, Cagra.7888s0008, Cagra.3489s0001, Cagra.0698s0009, Cagra.1671s0073, Cagra.6943s0033, Cagra.9490s0016, Cagra.0003s0016, Cagra.0792s0001, Cagra.0946s0039, Cagra.1981s0003,
Cagra.2374s0066, Cagra.16778s0001, Cagra.1372s0035, Cagra.2236s0039, Cagra.2848s0003, Cagra.1952s0014, Cagra.1189s0003, Cagra.1508s0004, Cagra.13578s0003, Cagra.0664s0010, Cagra.3181s0024, Cagra.7286s0007, Cagra.1261s0012, Cagra.0605s0110, Cagra.1561s0017, Cagra.1301s0011, Cagra.6845s0051, Cagra.7671s0001, Cagra.0114s0012, Cagra.5588s0006, Cagra.2991s0059, Cagra.0998s0019, Cagra.3356s0074, Cagra.7167s0010, Cagra.6400s0001,
Cagra.0418s0017, Cagra.17899s0007, Cagra.0050s0106, Cagra.1361s0036, Cagra.1561s0028, Cagra.1148s0021, Cagra.7974s0005, Cagra.0712s0030, Cagra.0263s0025, Cagra.0043s0026, Cagra.2240s0045, Cagra.2350s0100, Cagra.2387s0002, Cagra.0686s0062, Cagra.1508s0053, Cagra.18315s0005, Cagra.1212s0001, Cagra.1383s0034, Cagra.1398s0014, Cagra.9217s0005, Cagra.0824s0090, Cagra.0608s0011, Cagra.6357s0005, Cagra.7053s0010, Cagra.2104s0007,
Cagra.2692s0035, Cagra.1383s0024, Cagra.0844s0025, Cagra.2238s0024, Cagra.0596s0051, Cagra.1085s0042, Cagra.2637s0015, Cagra.2495s0018, Cagra.1062s0042, Cagra.1365s0085, Cagra.0568s0135, Cagra.0404s0004, Cagra.0248s0089, Cagra.0897s0026, Cagra.2991s0004, Cagra.1914s0018, Cagra.0342s0035, Cagra.1671s0212, Cagra.0891s0033, Cagra.4082s0026, Cagra.4058s0001, Cagra.0860s0015, Cagra.1365s0094, Cagra.2238s0102, Cagra.0926s0015,
Cagra.1822s0052, Cagra.2374s0046, Cagra.2438s0017, Cagra.2236s0015, Cagra.13923s0002, Cagra.4003s0045, Cagra.6857s0004, Cagra.3641s0024, Cagra.4845s0008, Cagra.6254s0036, Cagra.0578s0071, Cagra.22987s0001, Cagra.1131s0014, Cagra.0894s0012, Cagra.1261s0006, Cagra.2374s0052, Cagra.2236s0017, Cagra.2925s0041, Cagra.16896s0001, Cagra.7352s0007, Cagra.0114s0022, Cagra.7352s0002, Cagra.6011s0019, Cagra.1226s0085, Cagra.0120s0002,
Cagra.5323s0014, Cagra.0690s0010, Cagra.1390s0001, Cagra.1952s0020, Cagra.1671s0295, Cagra.4850s0001, Cagra.0551s0027, Cagra.1415s0001, Cagra.5414s0036, Cagra.1225s0092, Cagra.0005s0003, Cagra.0664s0078, Cagra.2991s0052, Cagra.1850s0038, Cagra.0650s0006, Cagra.1960s0005, Cagra.3514s0007, Cagra.1361s0027, Cagra.0917s0054, Cagra.1619s0010, Cagra.3285s0003, Cagra.0417s0013, Cagra.0096s0045, Cagra.10637s0001, Cagra.0834s0033,
Cagra.0096s0028, Cagra.0268s0016, Cagra.0570s0036, Cagra.1189s0027, Cagra.6777s0027, Cagra.0402s0004, Cagra.0846s0025, Cagra.1671s0152, Cagra.2925s0032, Cagra.2920s0002, Cagra.0255s0019, Cagra.4395s0143, Cagra.1659s0001, Cagra.0686s0019, Cagra.1659s0002, Cagra.12591s0001, Cagra.0404s0007, Cagra.1562s0034, Cagra.5641s0025, Cagra.1189s0063, Cagra.21548s0001, Cagra.0434s0066, Cagra.13424s0005, Cagra.0664s0023, Cagra.0316s0038,
Cagra.2179s0003, Cagra.1777s0011, Cagra.12076s0013, Cagra.2495s0014, Cagra.6307s0006, Cagra.0993s0116, Cagra.8400s0001, Cagra.0596s0062, Cagra.1655s0050, Cagra.3678s0002, Cagra.1671s0323, Cagra.1725s0080, Cagra.5476s0004, Cagra.10245s0001, Cagra.5341s0002, Cagra.0265s0002, Cagra.0909s0027, Cagra.4327s0001, Cagra.0342s0029, Cagra.1725s0025, Cagra.0050s0096, Cagra.3807s0002, Cagra.0301s0059, Cagra.0751s0014, Cagra.0288s0006,
Cagra.3527s0071, Cagra.4031s0042, Cagra.3501s0169, Cagra.0612s0014, Cagra.0456s0012, Cagra.2174s0001, Cagra.2552s0015, Cagra.17927s0002, Cagra.9801s0016, Cagra.1968s0091, Cagra.1629s0012, Cagra.0402s0075, Cagra.5954s0009, Cagra.0690s0027, Cagra.0026s0060, Cagra.0053s0021, Cagra.1912s0013, Cagra.1822s0065, Cagra.0202s0062, Cagra.6362s0002, Cagra.5414s0011, Cagra.1695s0023, Cagra.1472s0010, Cagra.2527s0005, Cagra.0316s0020,
Cagra.0301s0027, Cagra.13389s0007, Cagra.0876s0033, Cagra.0026s0031, Cagra.0301s0050, Cagra.2418s0027, Cagra.10000s0003, Cagra.2920s0007, Cagra.1822s0022, Cagra.3166s0002, Cagra.1961s0013, Cagra.0205s0001, Cagra.9490s0003, Cagra.23967s0001, Cagra.0316s0045, Cagra.0613s0013, Cagra.1725s0014, Cagra.8284s0001, Cagra.0381s0009, Cagra.1150s0014, Cagra.8209s0003, Cagra.2637s0019, Cagra.3704s0007, Cagra.1317s0061, Cagra.0686s0003,
Cagra.6357s0008, Cagra.3501s0079, Cagra.1043s0001, Cagra.1183s0005, Cagra.4395s0063, Cagra.1211s0007, Cagra.1508s0080, Cagra.4077s0001, Cagra.1725s0127, Cagra.0716s0086, Cagra.0686s0087, Cagra.2192s0009, Cagra.0570s0034, Cagra.0716s0031, Cagra.0316s0075, Cagra.1361s0018, Cagra.0551s0055, Cagra.0202s0046, Cagra.9801s0019, Cagra.0083s0009, Cagra.1822s0031, Cagra.0434s0009, Cagra.4085s0001, Cagra.0566s0019, Cagra.0456s0004,
Cagra.3745s0022, Cagra.1365s0118, Cagra.6942s0019, Cagra.1822s0092, Cagra.1934s0001, Cagra.7352s0005, Cagra.4395s0149, Cagra.1655s0045, Cagra.0673s0001, Cagra.0690s0015, Cagra.1838s0037, Cagra.1131s0001, Cagra.0993s0079, Cagra.11546s0002, Cagra.1305s0003, Cagra.4701s0013, Cagra.2675s0004, Cagra.0084s0052, Cagra.1125s0015, Cagra.3489s0005, Cagra.5641s0042, Cagra.2108s0003, Cagra.1365s0127, Cagra.0483s0005, Cagra.1390s0017,
Cagra.0551s0059, Cagra.1671s0263, Cagra.1511s0003, Cagra.0906s0014, Cagra.6622s0001, Cagra.3834s0007, Cagra.0016s0002, Cagra.1361s0005, Cagra.0179s0006, Cagra.0342s0021, Cagra.0483s0064, Cagra.0568s0188, Cagra.2636s0014, Cagra.1582s0005, Cagra.2622s0012, Cagra.8320s0001, Cagra.5647s0003, Cagra.19062s0005, Cagra.7127s0004, Cagra.0701s0015, Cagra.1695s0012, Cagra.0050s0061, Cagra.1838s0030, Cagra.3814s0001, Cagra.8367s0003,
Cagra.3501s0150, Cagra.1533s0004, Cagra.0824s0056, Cagra.0248s0030, Cagra.4553s0011, Cagra.1796s0004, Cagra.0914s0017, Cagra.1642s0042, Cagra.0434s0038, Cagra.0926s0043, Cagra.6345s0002, Cagra.1262s0027, Cagra.1225s0088, Cagra.0086s0058, Cagra.0026s0021, Cagra.2248s0018, Cagra.1305s0033, Cagra.0568s0206, Cagra.15036s0009, Cagra.0799s0005, Cagra.4456s0008, Cagra.1111s0024, Cagra.1365s0022, Cagra.1372s0015, Cagra.1953s0003,
Cagra.1189s0016, Cagra.1195s0014, Cagra.3392s0003, Cagra.3501s0076, Cagra.0888s0021, Cagra.1300s0007, Cagra.0998s0013, Cagra.0629s0020, Cagra.0417s0018, Cagra.0567s0003, Cagra.0114s0030, Cagra.0946s0046, Cagra.2925s0047, Cagra.0635s0024, Cagra.19572s0002, Cagra.4190s0002, Cagra.5118s0025, Cagra.1655s0002, Cagra.1508s0162, Cagra.1317s0034, Cagra.1725s0117, Cagra.5961s0001, Cagra.0202s0054, Cagra.24489s0001, Cagra.0824s0106,
Cagra.1372s0008, Cagra.3631s0003, Cagra.1891s0003, Cagra.5013s0009, Cagra.0096s0004, Cagra.11446s0002, Cagra.3527s0044, Cagra.4091s0015, Cagra.1777s0020, Cagra.3418s0012, Cagra.7974s0003, Cagra.10339s0001, Cagra.1036s0037, Cagra.0027s0004, Cagra.2622s0017, Cagra.0821s0001, Cagra.1508s0170, Cagra.1695s0017, Cagra.3744s0012, Cagra.0570s0042, Cagra.0807s0008, Cagra.3356s0037, Cagra.1036s0070, Cagra.9566s0008, Cagra.3744s0010,
Cagra.5249s0024, Cagra.0248s0093, Cagra.2961s0010, Cagra.0096s0075, Cagra.0568s0107, Cagra.0897s0072, Cagra.1671s0401, Cagra.2207s0003, Cagra.0301s0071, Cagra.6677s0005, Cagra.11974s0002, Cagra.0906s0024, Cagra.1085s0082, Cagra.5862s0010, Cagra.2172s0001, Cagra.3954s0006, Cagra.2097s0035, Cagra.2171s0014, Cagra.0434s0057, Cagra.14108s0004, Cagra.19594s0003, Cagra.0917s0011, Cagra.18121s0003, Cagra.15036s0043, Cagra.1194s0053,
Cagra.0567s0005, Cagra.1211s0017, Cagra.2519s0052, Cagra.1472s0003, Cagra.0007s0066, Cagra.3264s0013, Cagra.1232s0024, Cagra.0629s0012, Cagra.15036s0037, Cagra.5647s0043, Cagra.1671s0028, Cagra.27404s0001, Cagra.4395s0045, Cagra.4586s0009, Cagra.1569s0009, Cagra.4961s0002, Cagra.0402s0033, Cagra.2281s0018, Cagra.0096s0006, Cagra.0147s0044, Cagra.2515s0025, Cagra.1504s0037, Cagra.1725s0130, Cagra.2261s0014, Cagra.1317s0012,
Cagra.2104s0010, Cagra.1390s0035, Cagra.0914s0016, Cagra.20997s0002, Cagra.0534s0020, Cagra.2117s0057, Cagra.10290s0002, Cagra.2679s0001, Cagra.0701s0014, Cagra.1671s0287, Cagra.6164s0003, Cagra.3641s0001, Cagra.1725s0133, Cagra.6952s0008, Cagra.6369s0007, Cagra.0278s0001, Cagra.0753s0028, Cagra.2516s0009, Cagra.2849s0008, Cagra.1671s0272, Cagra.3474s0006, Cagra.21883s0001, Cagra.10510s0007, Cagra.0228s0029, Cagra.2552s0022,
Cagra.0068s0015, Cagra.1671s0307, Cagra.0133s0019, Cagra.3793s0012, Cagra.16435s0009, Cagra.1043s0016, Cagra.1822s0050, Cagra.1838s0043, Cagra.2471s0049, Cagra.0228s0047, Cagra.0567s0029, Cagra.5641s0056, Cagra.0753s0012, Cagra.3706s0033, Cagra.1508s0041, Cagra.3374s0001, Cagra.6254s0043, Cagra.1262s0022, Cagra.0568s0073, Cagra.12450s0002, Cagra.0568s0035, Cagra.0550s0002, Cagra.0173s0014, Cagra.14149s0003, Cagra.3802s0006,
Cagra.1246s0004, Cagra.21766s0001, Cagra.0338s0018, Cagra.0568s0196, Cagra.5862s0019, Cagra.3706s0037, Cagra.0946s0009, Cagra.4091s0022, Cagra.0690s0029, Cagra.2961s0032, Cagra.1671s0368, Cagra.0799s0110, Cagra.3364s0011, Cagra.2281s0031, Cagra.4491s0011, Cagra.2175s0014, Cagra.0551s0049, Cagra.0380s0088, Cagra.1822s0035, Cagra.4354s0011, Cagra.3675s0010, Cagra.0239s0050, Cagra.5013s0001, Cagra.3807s0004, Cagra.1809s0002,
Cagra.0570s0039, Cagra.15036s0007, Cagra.7520s0005, Cagra.0007s0075, Cagra.0796s0027, Cagra.1681s0048, Cagra.3166s0042, Cagra.18315s0002, Cagra.1952s0009, Cagra.2007s0046, Cagra.3055s0009, Cagra.10348s0002, Cagra.3166s0039, Cagra.6456s0001, Cagra.0050s0111, Cagra.2519s0009, Cagra.0483s0074, Cagra.4354s0026, Cagra.3285s0007, Cagra.0402s0058, Cagra.0568s0105, Cagra.2455s0008, Cagra.1262s0033, Cagra.0605s0032, Cagra.0147s0063,
Cagra.0914s0019, Cagra.6170s0011, Cagra.1398s0024, Cagra.1085s0022, Cagra.0570s0033, Cagra.1504s0021, Cagra.1372s0005, Cagra.2795s0001, Cagra.0004s0005, Cagra.6624s0037, Cagra.2238s0063, Cagra.3745s0011, Cagra.4909s0048, Cagra.1365s0115, Cagra.11220s0007, Cagra.1268s0050, Cagra.2793s0010, Cagra.1642s0055, Cagra.0248s0132, Cagra.3694s0001, Cagra.0084s0027, Cagra.0605s0037, Cagra.0706s0003, Cagra.8005s0004, Cagra.4044s0005,
Cagra.0050s0117, Cagra.1043s0006, Cagra.0844s0046, Cagra.2350s0009, Cagra.0228s0057, Cagra.0345s0007, Cagra.4395s0142, Cagra.1725s0010, Cagra.0926s0073, Cagra.0255s0030, Cagra.7028s0002, Cagra.2961s0008, Cagra.0645s0028, Cagra.3782s0001, Cagra.0876s0032, Cagra.2356s0002, Cagra.1433s0007, Cagra.10637s0002, Cagra.1361s0072, Cagra.3427s0005, Cagra.0268s0024, Cagra.1968s0007, Cagra.17308s0005, Cagra.22303s0001, Cagra.3545s0003,
Cagra.1317s0038, Cagra.1261s0021, Cagra.1725s0006, Cagra.1671s0249, Cagra.3519s0024, Cagra.6952s0003, Cagra.2961s0029, Cagra.0534s0052, Cagra.0248s0028, Cagra.8641s0007, Cagra.3344s0002, Cagra.0160s0007, Cagra.6942s0022, Cagra.3519s0007, Cagra.22847s0002, Cagra.10234s0001, Cagra.0666s0002, Cagra.1725s0049, Cagra.2552s0009, Cagra.15822s0001, Cagra.6369s0004, Cagra.5018s0003, Cagra.1642s0063, Cagra.2542s0006, Cagra.15036s0029,
Cagra.0255s0036, Cagra.8250s0001, Cagra.4396s0026, Cagra.0062s0020, Cagra.1179s0002, Cagra.3706s0043, Cagra.0050s0068, Cagra.2207s0002, Cagra.0664s0004, Cagra.5497s0017, Cagra.0613s0004, Cagra.5118s0018, Cagra.3262s0028, Cagra.0846s0009, Cagra.11739s0001, Cagra.1961s0012, Cagra.0077s0003, Cagra.3790s0004, Cagra.4395s0125, Cagra.1361s0026, Cagra.1961s0023, Cagra.1961s0002, Cagra.1671s0125, Cagra.3356s0059, Cagra.2991s0058,
Cagra.3924s0018, Cagra.4395s0184, Cagra.1361s0041, Cagra.5222s0003, Cagra.8874s0002, Cagra.3745s0021, Cagra.0860s0013, Cagra.3641s0015, Cagra.1043s0032, Cagra.12113s0010, Cagra.14373s0002, Cagra.1508s0024, Cagra.3138s0007, Cagra.0578s0089, Cagra.0736s0043, Cagra.0796s0028, Cagra.0434s0008, Cagra.0596s0006, Cagra.0133s0123, Cagra.1262s0037, Cagra.0993s0016, Cagra.1735s0008, Cagra.1642s0075, Cagra.11305s0001, Cagra.6942s0045,
Cagra.0686s0055, Cagra.9217s0021, Cagra.1671s0379, Cagra.1317s0028, Cagra.2098s0024, Cagra.1968s0054, Cagra.1535s0018, Cagra.2654s0007, Cagra.2098s0015, Cagra.1372s0026, Cagra.1968s0078, Cagra.0631s0004, Cagra.9245s0001, Cagra.2961s0020, Cagra.0993s0023, Cagra.1085s0018, Cagra.2178s0003, Cagra.1742s0042, Cagra.2236s0037, Cagra.3527s0025, Cagra.0133s0015, Cagra.3807s0028, Cagra.2252s0006, Cagra.1671s0363, Cagra.0263s0012,
Cagra.6845s0062, Cagra.0925s0011, Cagra.10629s0001, Cagra.3359s0012, Cagra.0613s0012, Cagra.2925s0012, Cagra.1216s0008, Cagra.1225s0030, Cagra.1383s0066, Cagra.1569s0018, Cagra.5647s0010, Cagra.0891s0090, Cagra.3745s0008, Cagra.3517s0042, Cagra.6160s0002, Cagra.0096s0014, Cagra.1361s0011, Cagra.1707s0008, Cagra.2374s0058, Cagra.0926s0112, Cagra.0753s0037, Cagra.1085s0036, Cagra.5341s0001, Cagra.1626s0039, Cagra.0104s0019,
Cagra.3527s0052, Cagra.16662s0003, Cagra.4091s0001, Cagra.10175s0003, Cagra.4169s0011, Cagra.2622s0043, Cagra.0824s0123, Cagra.0417s0011, Cagra.3126s0002, Cagra.5163s0003, Cagra.2925s0048, Cagra.1232s0006, Cagra.3356s0039, Cagra.1671s0008, Cagra.0683s0012, Cagra.0487s0004, Cagra.15569s0001, Cagra.2925s0002, Cagra.0690s0047, Cagra.5742s0017, Cagra.2675s0003, Cagra.3501s0109, Cagra.1443s0010, Cagra.25917s0007, Cagra.16630s0003,
Cagra.0216s0031, Cagra.0301s0054, Cagra.0716s0068, Cagra.1443s0012, Cagra.12076s0014, Cagra.0239s0069, Cagra.0946s0037, Cagra.1595s0034, Cagra.1968s0024, Cagra.2864s0002, Cagra.12117s0010, Cagra.18121s0011, Cagra.0824s0050, Cagra.2961s0025, Cagra.0084s0006, Cagra.5074s0001, Cagra.4497s0011, Cagra.0753s0035, Cagra.0799s0021, Cagra.1626s0036, Cagra.17944s0002, Cagra.4845s0013, Cagra.5017s0005, Cagra.1777s0040, Cagra.0897s0027,
Cagra.0007s0082, Cagra.11315s0007, Cagra.1517s0044, Cagra.1952s0001, Cagra.0664s0058, Cagra.5414s0015, Cagra.0925s0069, Cagra.1508s0172, Cagra.4497s0010, Cagra.4396s0033, Cagra.1681s0058, Cagra.5323s0003, Cagra.1961s0053, Cagra.3802s0002, Cagra.0736s0023, Cagra.0952s0001, Cagra.10198s0007, Cagra.0239s0028, Cagra.1085s0028, Cagra.1085s0055, Cagra.0483s0022, Cagra.7053s0019, Cagra.3138s0012, Cagra.2991s0027, Cagra.14982s0003,
Cagra.3356s0041, Cagra.2989s0003, Cagra.0578s0078, Cagra.1725s0081, Cagra.0495s0065, Cagra.5641s0021, Cagra.4091s0032, Cagra.0004s0014, Cagra.1398s0018, Cagra.1873s0011, Cagra.3467s0022, Cagra.0380s0030, Cagra.1036s0018, Cagra.0686s0029, Cagra.8967s0010, Cagra.14373s0001, Cagra.0133s0061, Cagra.2776s0003, Cagra.1843s0002, Cagra.0573s0001, Cagra.0917s0066, Cagra.0716s0090, Cagra.2098s0036, Cagra.12801s0002, Cagra.1671s0154,
Cagra.4395s0085, Cagra.0542s0037, Cagra.0160s0003, Cagra.2913s0005, Cagra.0434s0020, Cagra.1744s0020, Cagra.0248s0058, Cagra.0906s0013, Cagra.0736s0034, Cagra.12385s0008, Cagra.4845s0012, Cagra.0149s0003, Cagra.1317s0013, Cagra.4191s0001, Cagra.2098s0077, Cagra.2515s0027, Cagra.2552s0016, Cagra.5588s0008, Cagra.0629s0004, Cagra.4440s0005, Cagra.1671s0377, Cagra.1225s0117, Cagra.3542s0001, Cagra.2197s0003, Cagra.3353s0002,
Cagra.0891s0050, Cagra.1157s0002, Cagra.6133s0035, Cagra.13768s0014, Cagra.4395s0168, Cagra.0690s0036, Cagra.5059s0005, Cagra.8005s0003, Cagra.1681s0045, Cagra.2117s0023, Cagra.0558s0002, Cagra.0925s0005, Cagra.9781s0008, Cagra.2637s0006, Cagra.1884s0003, Cagra.1655s0028, Cagra.0352s0008, Cagra.2179s0041, Cagra.0248s0026, Cagra.18121s0009, Cagra.1383s0070, Cagra.0568s0174, Cagra.2925s0013, Cagra.0844s0019, Cagra.13056s0007
